Urea cycle in Bradyrhizobium ivorense

Class: Nitrogen metabolism. Proteins placed by automatic annotation (unreviewed entries).

Sub-pathway: L-ornithine and urea from L-arginine
Step 1 of 1: arginase (EC 3.5.3.1). Genes: arcA (CI1B_16220, A0A508SWU6)
  L-arginine + H2O = urea + L-ornithine [RHEA:20569]
